A KEGG organism pathway
Organism: Corynebacterium phocae (Prokaryotes > Bacteria > Actinomycetota > Corynebacterium)
Projected from a reference pathway through KEGG orthologs, so not all of it need apply to this organism.

Reactions
* Nitrite => Nitric oxide. Nitric oxide + H2O + Ferricytochrome c <=> Nitrite + Ferrocytochrome c + H+ (R00783, EC 1.7.2.1). Catalysed by nitrite reductase (NO-forming): CPHO_07585.
* Nitrite => Nitric oxide. Nitric oxide + H2O + Oxidized azurin <=> Nitrite + Reduced azurin + H+ (R00785, EC 1.7.2.1). Catalysed by nitrite reductase (NO-forming): CPHO_07585.
* Ammonia => L-Glutamine. ATP + L-Glutamate + Ammonia <=> ADP + Orthophosphate + L-Glutamine (R00253, EC 6.3.1.2). Catalysed by glutamine synthetase: CPHO_03840, CPHO_03985.
* L-Glutamate <=> Ammonia. L-Glutamate + NADP+ + H2O <=> 2-Oxoglutarate + Ammonia + NADPH + H+ (R00248, EC 1.4.1.4). Catalysed by glutamate dehydrogenase (NADP+): CPHO_04560.
* CO2 => HCO3-. HCO3- + H+ <=> CO2 + H2O (R10092, EC 4.2.1.1). Catalysed by carbonic anhydrase: CPHO_02130.

This pathway is Nitrogen metabolism - Corynebacterium phocae.
KEGG pathway cpho00910
Class: Metabolism > Energy metabolism
